EMBL GEMs Paracoccus sediminis DSM 26170: Putative Transporters
Organism: Paracoccus sediminis DSM 26170
4 reactions and 1 gene.
The model file names no subsystems; reactions are grouped by the subsystem or pathway that their identifiers have in BiGG, VMH, KEGG or MetaCyc, so a group may be only a fragment of its pathway.

reaction | equation | compartment | EC | gene rule | PMID
GALCTt2r: D-galactarte transport via proton symport, reversible | D-Galactarate [extracellular space] + H+ [extracellular space] <-> D-Galactarate [cytosol] + H+ [cytosol] | several | - | - | -
GLUABUTt7: 4-aminobutyrate/glutamate antiport | 4-Aminobutanoate [cytosol] + L-Glutamate [extracellular space] <-> L-Glutamate [cytosol] + 4-Aminobutanoate [extracellular space] | several | - | - | -
HCINNMt2r: 3-hydroxycinnamic acid transport via proton symport, reversible | 3-hydroxycinnamic acid [extracellular space] + H+ [extracellular space] <-> 3-hydroxycinnamic acid [cytosol] + H+ [cytosol] | several | - | WP_089387114.1 | -
HPPPNt2r: 3-(3-hydroxyphenyl)propionate transport via proton symport, reversible | 3-(3-hydroxy-phenyl)propionate [extracellular space] + H+ [extracellular space] <-> 3-(3-hydroxy-phenyl)propionate [cytosol] + H+ [cytosol] | several | - | WP_089387114.1 | -